Organism: Vibrio aquimaris. Proteins placed by automatic annotation (unreviewed entries).

Sub-pathway: L-homoserine from L-aspartate
Step 1 of 3: aspartate kinase (EC 2.7.2.4). Genes: lysC1 (FIV01_01685, A0A5P9CI04), lysC2 (FIV01_12675, A0A5P9CMT9)
  L-aspartate + ATP = 4-phospho-L-aspartate + ADP [RHEA:23776]
Step 1 of 3: aspartate kinase (EC 2.7.2.4); homoserine dehydrogenase (EC 1.1.1.3). Genes: metL (FIV01_00970, A0A5P9CFK0), thrA (FIV01_02520, A0A5P9CG81)
  L-aspartate + ATP = 4-phospho-L-aspartate + ADP [RHEA:23776]
  L-homoserine + NAD(+) = L-aspartate 4-semialdehyde + NADH + H(+) [RHEA:15757]
  L-homoserine + NADP(+) = L-aspartate 4-semialdehyde + NADPH + H(+) [RHEA:15761]
Step 2 of 3: aspartate-semialdehyde dehydrogenase (EC 1.2.1.11). Genes: asd1 (FIV01_05050, A0A5P9CJA2), asd2 (FIV01_10540, A0A5P9CM95)
  L-aspartate 4-semialdehyde + phosphate + NADP(+) = 4-phospho-L-aspartate + NADPH + H(+) [RHEA:24284]

Sub-pathway: L-methionine from L-homocysteine (MetE route)
Step 1 of 1: 5-methyltetrahydropteroyltriglutamate--homocysteine S-methyltransferase (EC 2.1.1.14). Genes: metE (FIV01_08960, A0A5P9CK16)
  5-methyltetrahydropteroyltri-L-glutamate + L-homocysteine = tetrahydropteroyltri-L-glutamate + L-methionine [RHEA:21196]

Sub-pathway: L-methionine from L-homocysteine (MetH route)
Step 1 of 1: methionine synthase (EC 2.1.1.13). Genes: metH (FIV01_13010, A0A5P9CM08)
  (6S)-5-methyl-5,6,7,8-tetrahydrofolate + L-homocysteine = (6S)-5,6,7,8-tetrahydrofolate + L-methionine [RHEA:11172]

Sub-pathway: O-succinyl-L-homoserine from L-homoserine
Step 1 of 1: homoserine O-succinyltransferase (EC 2.3.1.46). Genes: metA (FIV01_06810, A0A5P9CKR2)
  L-homoserine + succinyl-CoA = O-succinyl-L-homoserine + CoA [RHEA:22008]

Pathway: L-methionine biosynthesis via de novo pathway (amino-acid biosynthesis) in Vibrio aquimaris.
